Target: DEFB126
Organism: Homo sapiens
Evidence: text mining, prediction, high-throughput screens or automatic expansion of pathway diagrams; not curated as such by hand
Identifier: Q9BYW3
Protein name: Beta-defensin 126

Text-mined or predicted regulation:
Transcription factors without a cited paper, each regulates transcription of DEFB126: CTCF, FOXA1 [PAZAR, DoRothEA confidence D]

Intercellular roles and location: ecm, extracellular, secreted